Organism: Paenibacillus durus. Proteins placed by automatic annotation (unreviewed entries).

Sub-pathway: prephenate from chorismate
Step 1 of 1: chorismate mutase (EC 5.4.99.5). Genes: PDUR_17445 (A0A089IX21)
  chorismate = prephenate [RHEA:13897]

Pathway: prephenate biosynthesis (metabolic intermediate biosynthesis) in Paenibacillus durus.
